Glycosylphosphatidylinositol-anchor biosynthesis in Komagataella pastoris

Class: Glycolipid biosynthesis. Proteins placed by automatic annotation (unreviewed entries).

Other members. Genes: ATY40_BA7500391 (A0A1B2J5Y9), GPI17 (ATY40_BA7500507, A0A1B2J645), GPI2 (ATY40_BA7500483, A0A1B2J6G6), GPI14 (ATY40_BA7500410, A0A1B2J7D0), GPI12 (ATY40_BA7501508, A0A1B2J849), ATY40_BA7500392 (A0A1B2J8J9), GPI13 (ATY40_BA7500674, A0A1B2J9T0), SPT14 (ATY40_BA7502882, A0A1B2JAJ5), GPI10 (ATY40_BA7501899, A0A1B2JAY3), MCD4 (ATY40_BA7501946, A0A1B2JBQ4), GAB1 (ATY40_BA7502322, A0A1B2JC64), GPI15 (ATY40_BA7502070, A0A1B2JCH5), GPI8 (ATY40_BA7503040, A0A1B2JDH6), GPI18 (ATY40_BA7504317, A0A1B2JEQ1), PBN1 (ATY40_BA7504881, A0A1B2JIJ6), LAS21 (ATY40_BA7504391, A0A1B2JJD0), GPI11 (ATY40_BA7504672, A0A1B2JJF8)
